Organism: Klebsiella pneumoniae IS43. Proteins placed by automatic annotation (unreviewed entries).

Sub-pathway: prephenate from chorismate
Step 1 of 1: chorismate mutase (EC 5.4.99.5); prephenate dehydrogenase (EC 1.3.1.12). Genes: W1DKH0
  chorismate = prephenate [RHEA:13897]
  prephenate + NAD(+) = 3-(4-hydroxyphenyl)pyruvate + CO2 + NADH [RHEA:13869]

Not placed at a step:
Other members. Genes: W1DKG4

Pathway: prephenate biosynthesis (metabolic intermediate biosynthesis) in Klebsiella pneumoniae IS43.
